N(7)-methylguanine-tRNA biosynthesis in Neolamprologus brichardi

Class: tRNA modification. Proteins placed by automatic annotation (unreviewed entries).

Member: tRNA (guanine(46)-N(7))-methyltransferase (EC 2.1.1.33). Genes: METTL1 (A0A3Q4GVH3)
  guanosine(46) in tRNA + S-adenosyl-L-methionine = N(7)-methylguanosine(46) in tRNA + S-adenosyl-L-homocysteine [RHEA:42708]
